Phenylalanine metabolism - Cytobacillus dafuensis
KEGG pathway bda00360
Organism: Cytobacillus dafuensis (Prokaryotes > Bacteria > Bacilli > Cytobacillus)
Derived from the reference map by orthology, which does not show that the pathway is active here.
Only part of this genome's gene assignments is listed here.
Class: Metabolism > Amino acid metabolism

Reactions
Phenylacetyl-CoA => 2-(1,2-Epoxy-1,2-dihydrophenyl)acetyl-CoA. Phenylacetyl-CoA + Oxygen + NADPH + H+ <=> 2-(1,2-Epoxy-1,2-dihydrophenyl)acetyl-CoA + H2O + NADP+ (R09838, EC 1.14.13.149). Catalysed by ring-1,2-phenylacetyl-CoA epoxidase subunit PaaA: paaG (FSZ17_10640); ring-1,2-phenylacetyl-CoA epoxidase subunit PaaB: paaH (FSZ17_10645); ring-1,2-phenylacetyl-CoA epoxidase subunit PaaC: paaC (FSZ17_10650); ring-1,2-phenylacetyl-CoA epoxidase subunit PaaD: paaJ (FSZ17_10655).
5-Carboxy-2-pentenoyl-CoA => (3S)-3-Hydroxyadipyl-CoA. 5-Carboxy-2-pentenoyl-CoA + H2O <=> (3S)-3-Hydroxyadipyl-CoA (R06942, EC 4.2.1.17). Catalysed by enoyl-CoA hydratase: FSZ17_10665.
Phenylpyruvate <=> L-Phenylalanine. L-Phenylalanine + 2-Oxoglutarate <=> Phenylpyruvate + L-Glutamate (R00694, EC 2.6.1.1). Catalysed by aspartate aminotransferase: FSZ17_14795.
Phenylpyruvate => 2-Hydroxyphenylacetate. Phenylpyruvate + Oxygen <=> 2-Hydroxyphenylacetate + CO2 (R01372, EC 1.13.11.27). Catalysed by 4-hydroxyphenylpyruvate dioxygenase: hppD (FSZ17_10740), hppD (FSZ17_12095).
D-Phenylalanine <=> Phenylpyruvate. D-Phenylalanine + 2-Oxoglutarate <=> Phenylpyruvate + D-Glutamate (R01582, EC 2.6.1.21). Catalysed by D-alanine transaminase: dat (FSZ17_17960).
L-Phenylalanine <=> Phenylpyruvate. L-Phenylalanine + H2O + NAD+ <=> Phenylpyruvate + Ammonia + NADH + H+ (R00688, EC 1.4.1.20). Catalysed by phenylalanine dehydrogenase: FSZ17_10715.
